# Butanoate metabolism - Alkalihalophilus pseudofirmus
KEGG pathway bpf00650
Organism: Alkalihalophilus pseudofirmus (Prokaryotes > Bacteria > Bacilli > Alkalihalophilus)
The steps and any description are KEGG's general ones. This genome's genes are matched to them by orthology.
Class: Metabolism > Carbohydrate metabolism

[GABA (gamma-Aminobutyrate) shunt (module M00027, partly present)]
(1) L-Glutamate => 4-Aminobutanoate. Reaction R00261. No gene is listed for this step.
(2) 4-Aminobutanoate <=> Succinate semialdehyde. 4-Aminobutanoate + 2-Oxoglutarate <=> Succinate semialdehyde + L-Glutamate (R01648, EC 2.6.1.19). Catalysed by 4-aminobutyrate aminotransferase: gabT (BpOF4_10225).
(3) Succinate semialdehyde => Succinate. Succinate semialdehyde + NAD+ + H2O <=> Succinate + NADH + H+ (R00713, EC 1.2.1.16). Catalysed by succinate-semialdehyde dehydrogenase / glutarate-semialdehyde dehydrogenase: gabD (BpOF4_10990). Alternatively: Succinate semialdehyde + NADP+ + H2O <=> Succinate + NADPH + H+ (R00714, EC 1.2.1.16, 1.2.1.79). Catalysed by succinate-semialdehyde dehydrogenase / glutarate-semialdehyde dehydrogenase: gabD.

[Further reactions]
  Acetyl-CoA <=> Acetoacetyl-CoA. 2 Acetyl-CoA <=> CoA + Acetoacetyl-CoA (R00238, EC 2.3.1.9). Catalysed by acetyl-CoA C-acetyltransferase: atoB (BpOF4_07060), atoB (BpOF4_13415), BpOF4_16085, BpOF4_17665.
  (S)-3-Hydroxy-3-methylglutaryl-CoA => Acetoacetate + Acetyl-CoA. (S)-3-Hydroxy-3-methylglutaryl-CoA <=> Acetyl-CoA + Acetoacetate (R01360, EC 4.1.3.4). Catalysed by hydroxymethylglutaryl-CoA lyase: yngG (BpOF4_11300).
  Acetoacetyl-CoA <=> Acetoacetate. Acetoacetyl-CoA + Acetate <=> Acetoacetate + Acetyl-CoA (R01359, EC 2.8.3.8). Catalysed by acetate CoA/acetoacetate CoA-transferase alpha subunit: atoD (BpOF4_18600); acetate CoA/acetoacetate CoA-transferase beta subunit: atoA (BpOF4_18595).
  Succinate <=> Fumarate. Quinone + Succinate <=> Hydroquinone + Fumarate (R02164, EC 1.3.5.1). Catalysed by succinate dehydrogenase flavoprotein subunit: sdhA (BpOF4_03115); succinate dehydrogenase iron-sulfur subunit: sdhB (BpOF4_03110); succinate dehydrogenase cytochrome b subunit: sdhC (BpOF4_03120).
  (R)-Malate <=> Pyruvate. (R)-Malate + NAD+ <=> Pyruvate + CO2 + NADH + H+ (R00215, EC 1.1.1.83). Catalysed by tartrate dehydrogenase/decarboxylase / D-malate dehydrogenase: BpOF4_11105.
  Pyruvate => (S)-2-Acetolactate. (S)-2-Acetolactate + CO2 <=> 2 Pyruvate (R00226, EC 2.2.1.6). Catalysed by acetolactate synthase I/II/III large subunit: ilvB (BpOF4_03025), BpOF4_12525; acetolactate synthase I/III small subunit: ilvH (BpOF4_03020).
  Diacetyl => (S)-Acetoin. Diacetyl + NADH + H+ <=> (S)-Acetoin + NAD+ (R09078, EC 1.1.1.304). Catalysed by meso-butanediol dehydrogenase / (S,S)-butanediol dehydrogenase / diacetyl reductase: BpOF4_13580.
  (S)-Acetoin <=> (S,S)-Butane-2,3-diol. (S,S)-Butane-2,3-diol + NAD+ <=> (S)-Acetoin + NADH + H+ (R03707, EC 1.1.1.76). Catalysed by meso-butanediol dehydrogenase / (S,S)-butanediol dehydrogenase / diacetyl reductase: BpOF4_13580.
  Pyruvate => Acetyl-CoA. 2 Reduced ferredoxin + Acetyl-CoA + CO2 + 2 H+ <=> 2 Oxidized ferredoxin + Pyruvate + CoA (R01196, EC 1.2.7.11). Catalysed by 2-oxoglutarate/2-oxoacid ferredoxin oxidoreductase subunit alpha: porA (BpOF4_19540); 2-oxoglutarate/2-oxoacid ferredoxin oxidoreductase subunit beta: porB (BpOF4_19535).
  Butanal => Butanoyl-CoA. Butanal + CoA + NAD+ <=> Butanoyl-CoA + NADH + H+ (R01172, EC 1.2.1.10). Catalysed by acetaldehyde dehydrogenase: BpOF4_12605.
  Butanoyl-CoA => Crotonoyl-CoA. Butanoyl-CoA + FAD <=> FADH2 + Crotonoyl-CoA (R01175, EC 1.3.8.1). Catalysed by butyryl-CoA dehydrogenase: acdA (BpOF4_07045).
  Butanoyl-CoA <=> Butanoic acid. Butanoyl-CoA + Acetate <=> Butanoic acid + Acetyl-CoA (R01179, EC 2.8.3.8). Catalysed by acetate CoA/acetoacetate CoA-transferase alpha subunit: atoD; acetate CoA/acetoacetate CoA-transferase beta subunit: atoA.
  Crotonoyl-CoA <=> (S)-3-Hydroxybutanoyl-CoA. (S)-3-Hydroxybutanoyl-CoA <=> Crotonoyl-CoA + H2O (R03026, EC 4.2.1.150). Catalysed by short-chain-enoyl-CoA hydratase: BpOF4_11305.
  (S)-3-Hydroxybutanoyl-CoA <=> Acetoacetyl-CoA. (S)-3-Hydroxybutanoyl-CoA + NAD+ <=> Acetoacetyl-CoA + NADH + H+ (R01975, EC 1.1.1.35). Catalysed by 3-hydroxyacyl-CoA dehydrogenase: fadB (BpOF4_05120).
  (S)-3-Hydroxybutanoyl-CoA <=> Acetoacetyl-CoA. (S)-3-Hydroxybutanoyl-CoA + NADP+ <=> Acetoacetyl-CoA + NADPH + H+ (R01976, EC 1.1.1.157). Catalysed by 3-hydroxybutyryl-CoA dehydrogenase: hbd (BpOF4_07055), BpOF4_13555.
  (R)-3-Hydroxybutanoyl-CoA <=> Crotonoyl-CoA. (R)-3-Hydroxybutanoyl-CoA <=> Crotonoyl-CoA + H2O (R03027, EC 4.2.1.55). Catalysed by 3-hydroxybutyryl-CoA dehydratase: maoC (BpOF4_13420).
  (R)-3-Hydroxybutanoyl-CoA <=> Poly-beta-hydroxybutyrate. n (R)-3-Hydroxybutanoyl-CoA <=> Poly-beta-hydroxybutyrate + n CoA (R04254, EC 2.3.1.304). Catalysed by poly[(R)-3-hydroxyalkanoate] polymerase subunit PhaC: phaC (BpOF4_07445).
  meso-2,3-Butanediol <=> (R)-Acetoin. meso-2,3-Butanediol + NAD+ <=> (R)-Acetoin + NADH + H+ (R10505, EC 1.1.1.-). Catalysed by meso-butanediol dehydrogenase / (S,S)-butanediol dehydrogenase / diacetyl reductase: BpOF4_13580.
